A KEGG organism pathway
Organism: Temnothorax nylanderi (Eukaryotes > Animals > Insects > Hymenoptera)
Projected from a reference pathway through KEGG orthologs, so not all of it need apply to this organism.
Only part of this genome's gene assignments is listed here.

## Interactions and regulation (reference wiring, genes placed by orthology)
- Key: -> activation, -| inhibition, => induced expression, =| repressed expression, --- binding, -+- dissociation, ..> indirect effect, -/- lost interaction, ... state change.
- Hrs --- Tsg101

## Genes
- 139771314: E1A/CREB-binding protein [K04498; EC 2.3.1.48]
- 139784189: histone acetyltransferase [K06062; EC 2.3.1.48]
- Kat2a (139784192): histone acetyltransferase [K06062; EC 2.3.1.48]
- 139777889: peptidyl-prolyl cis-trans isomerase NIMA-interacting 1 [K09578; EC 5.2.1.8]
- Snr1 (139768314): SWI/SNF-related matrix-associated actin-dependent regulator of chromatin subfamily B member 1 [K11648]
- Hrs (139776047): hepatocyte growth factor-regulated tyrosine kinase substrate [K12182]
- Tsg101 (139780273): ESCRT-I complex subunit TSG101 [K12183]
- Emb (139779195): exportin-1 [K14290]
- 139768144: nuclear pore complex protein Nup153 [K14296]
- Spt4 (139779538): transcription elongation factor SPT4 [K15171]
- Spt5 (139769541): transcription elongation factor SPT5 [K15172]
- Bicd (139774785): protein bicaudal D [K18739]

This pathway is Viral life cycle - HIV-1 - Temnothorax nylanderi.
KEGG pathway tny03250
Class: Genetic Information Processing > Information processing in viruses
